A KEGG organism pathway
Organism: Musa acuminata (dessert banana) (Eukaryotes > Plants > Monocots > Banana family)
Genes are placed on KEGG's reference pathway by orthology. The organism may not use every step.

Reactions
- O-1-Alk-1-enyl-2-acyl-sn-glycero-3-phosphoethanolamine => 1-(1-Alkenyl)-sn-glycero-3-phosphoethanolamine. O-1-Alk-1-enyl-2-acyl-sn-glycero-3-phosphoethanolamine + H2O <=> 1-(1-Alkenyl)-sn-glycero-3-phosphoethanolamine + Carboxylate (R07379, EC 3.1.1.4). Catalysed by secretory phospholipase A2: 103991442, 103969212, 103973318; TAG lipase / steryl ester hydrolase / phospholipase A2 / LPA acyltransferase: 103978287.
- O-1-Alk-1-enyl-2-acyl-sn-glycero-3-phosphoethanolamine => 1-Alkenyl-2-acylglycerol. O-1-Alk-1-enyl-2-acyl-sn-glycero-3-phosphoethanolamine + H2O <=> 1-Alkenyl-2-acylglycerol + Ethanolamine phosphate (R07381, EC 3.1.4.3). Catalysed by phospholipase C: 103993414, 103995036, 104000685, 103999601, 103971098, 103975225, 103994584.
- O-1-Alk-1-enyl-2-acyl-sn-glycero-3-phosphoethanolamine <=> 1-Alkenyl-2-acylglycerol. O-1-Alk-1-enyl-2-acyl-sn-glycero-3-phosphoethanolamine + CMP <=> 1-Alkenyl-2-acylglycerol + CDP-ethanolamine (R07384, EC 2.7.8.1). Catalysed by ethanolaminephosphotransferase: 103970076, 103978313.
- O-1-Alk-1-enyl-2-acyl-sn-glycero-3-phosphoethanolamine => 2-Acyl-1-(1-alkenyl)-sn-glycero-3-phosphate. O-1-Alk-1-enyl-2-acyl-sn-glycero-3-phosphoethanolamine + H2O <=> 2-Acyl-1-(1-alkenyl)-sn-glycero-3-phosphate + Ethanolamine (R07385, EC 3.1.4.4). Catalysed by phospholipase D1/2: 103990011, 103969338, 103970123, 104000973, 103998083, 103991304, 103985942, 103992637, 103982777, 103993201, 103998536, 103969880, 103973351, 103979582, 103985666; phospholipase D3/4: 103972360.
- 1-Organyl-2-lyso-sn-glycero-3-phosphocholine => 2-Acetyl-1-alkyl-sn-glycero-3-phosphocholine. Acetyl-CoA + 1-Organyl-2-lyso-sn-glycero-3-phosphocholine <=> CoA + 2-Acetyl-1-alkyl-sn-glycero-3-phosphocholine (R03437, EC 2.3.1.67). Catalysed by lysophosphatidylcholine acyltransferase / lyso-PAF acetyltransferase: 103995894, 103973356, 103979336; lysophospholipid acyltransferase: 103977987.
- 1-Organyl-2-lyso-sn-glycero-3-phosphocholine => 1-Radyl-2-acyl-sn-glycero-3-phosphocholine. Acyl-CoA + 1-Organyl-2-lyso-sn-glycero-3-phosphocholine <=> CoA + 1-Radyl-2-acyl-sn-glycero-3-phosphocholine (R03438, EC 2.3.1.23). Catalysed by lysophosphatidylcholine acyltransferase / lyso-PAF acetyltransferase: 103995894, 103973356, 103979336.
- 1-Radyl-2-acyl-sn-glycero-3-phosphocholine => 1-Organyl-2-lyso-sn-glycero-3-phosphocholine. 1-Radyl-2-acyl-sn-glycero-3-phosphocholine + H2O <=> 1-Organyl-2-lyso-sn-glycero-3-phosphocholine + Carboxylate (R07387, EC 3.1.1.4). Catalysed by secretory phospholipase A2: 103991442, 103969212, 103973318; TAG lipase / steryl ester hydrolase / phospholipase A2 / LPA acyltransferase: 103978287.
- 1-Alkyl-2-acylglycerol => 1-Alkyl-2-acylglycerophosphoethanolamine. CDP-ethanolamine + 1-Alkyl-2-acylglycerol <=> CMP + 1-Alkyl-2-acylglycerophosphoethanolamine (R06364, EC 2.7.8.1). Catalysed by ethanolaminephosphotransferase: 103970076, 103978313.

Name of this pathway: Ether lipid metabolism - Musa acuminata (dessert banana)
KEGG pathway mus00565
Class: Metabolism > Lipid metabolism
